# RNA processing > organelle machinery > RNA modification > C-to-U RNA editing > PPR-type RNA editing factor activities

Organism: Arabidopsis thaliana
Source: MapMan bin assignment (PLAZA 5.0)

RNA processing > organelle machinery > RNA modification > C-to-U RNA editing > PPR-type RNA editing factor activities > RNA editing factor (SLO1) (1):
SLO1

RNA processing > organelle machinery > RNA modification > C-to-U RNA editing > PPR-type RNA editing factor activities > RNA editing factor (MEF12) (1):
- AT3G09040 (Pentatricopeptide repeat (PPR) superfamily protein)

RNA processing > organelle machinery > RNA modification > C-to-U RNA editing > PPR-type RNA editing factor activities > RNA editing factor (MEF13) (2):
- AT3G02330 (Pentatricopeptide repeat (PPR) superfamily protein)
- AT3G49740 (Tetratricopeptide repeat (TPR)-like superfamily protein)

RNA processing > organelle machinery > RNA modification > C-to-U RNA editing > PPR-type RNA editing factor activities > RNA editing factor (MEF14) (2):
MEF14 AT1G12850

RNA processing > organelle machinery > RNA modification > C-to-U RNA editing > PPR-type RNA editing factor activities > RNA editing factor (MEF18) (1):
- MEF18 (mitochondrial editing factor 18)

RNA processing > organelle machinery > RNA modification > C-to-U RNA editing > PPR-type RNA editing factor activities > RNA editing factor (MEF19) (1):
MEF19

RNA processing > organelle machinery > RNA modification > C-to-U RNA editing > PPR-type RNA editing factor activities > RNA editing factor (MEF20) (1):
- MEF20 (mitochondrial editing factor 20)

RNA processing > organelle machinery > RNA modification > C-to-U RNA editing > PPR-type RNA editing factor activities > RNA editing factor (MEF21) (1):
MEF21

RNA processing > organelle machinery > RNA modification > C-to-U RNA editing > PPR-type RNA editing factor activities > RNA editing factor (MEF22) (1):
MEF22

RNA processing > organelle machinery > RNA modification > C-to-U RNA editing > PPR-type RNA editing factor activities > RNA editing factor (DYW2) (1):
- AT2G15690 (Tetratricopeptide repeat (TPR)-like superfamily protein)

RNA processing > organelle machinery > RNA modification > C-to-U RNA editing > PPR-type RNA editing factor activities > RNA editing factor (AHG11) (1):
AHG11

RNA processing > organelle machinery > RNA modification > C-to-U RNA editing > PPR-type RNA editing factor activities > RNA editing factor (SLO2) (1):
- SLO2 (Pentatricopeptide repeat (PPR) superfamily protein)

RNA processing > organelle machinery > RNA modification > C-to-U RNA editing > PPR-type RNA editing factor activities > RNA editing factor (POCO) (3):
- AT1G15480 (Tetratricopeptide repeat (TPR)-like superfamily protein)
- AT3G15590 (Tetratricopeptide repeat (TPR)-like superfamily protein)
- PPR596 (PENTATRICOPEPTIDE REPEAT 596)

RNA processing > organelle machinery > RNA modification > C-to-U RNA editing > PPR-type RNA editing factor activities > RNA editing factor (MEF37) (2):
AT5G06540, AT5G08305

RNA processing > organelle machinery > RNA modification > C-to-U RNA editing > PPR-type RNA editing factor activities > RNA editing factor (MEF29) (1):
- MEF29 (Pentatricopeptide repeat (PPR) superfamily protein)

RNA processing > organelle machinery > RNA modification > C-to-U RNA editing > PPR-type RNA editing factor activities > RNA editing factor (REME1) (1):
REME1

RNA processing > organelle machinery > RNA modification > C-to-U RNA editing > PPR-type RNA editing factor activities > RNA editing factor (REME2/PGL1) (1):
- AT4G15720 (Tetratricopeptide repeat (TPR)-like superfamily protein)

RNA processing > organelle machinery > RNA modification > C-to-U RNA editing > PPR-type RNA editing factor activities > RNA editing factor (MEF35) (1):
- AT4G14050 (Pentatricopeptide repeat (PPR) superfamily protein)

RNA processing > organelle machinery > RNA modification > C-to-U RNA editing > PPR-type RNA editing factor activities > RNA editing factor (OTP72) (1):
- AT3G13880 (Tetratricopeptide repeat (TPR)-like superfamily protein)

RNA processing > organelle machinery > RNA modification > C-to-U RNA editing > PPR-type RNA editing factor activities > RNA editing factor (OTP71) (1):
- AT1G64310 (Tetratricopeptide repeat (TPR)-like superfamily protein)

RNA processing > organelle machinery > RNA modification > C-to-U RNA editing > PPR-type RNA editing factor activities > RNA editing factor (OTP87) (2):
- OTP87 (pentatricopeptide (PPR) repeat-containing protein)
- REME1 (Pentatricopeptide repeat (PPR) superfamily protein)

RNA processing > organelle machinery > RNA modification > C-to-U RNA editing > PPR-type RNA editing factor activities > RNA editing factor (MEF32) (1):
- AT4G14170 (Pentatricopeptide repeat (PPR) superfamily protein)

RNA processing > organelle machinery > RNA modification > C-to-U RNA editing > PPR-type RNA editing factor activities > RNA editing factor (MEF1) (1):
MEF1

RNA processing > organelle machinery > RNA modification > C-to-U RNA editing > PPR-type RNA editing factor activities > RNA editing factor (MEF25) (1):
AT3G25060

RNA processing > organelle machinery > RNA modification > C-to-U RNA editing > PPR-type RNA editing factor activities > RNA editing factor (DYW7) (1):
AT1G19720

RNA processing > organelle machinery > RNA modification > C-to-U RNA editing > PPR-type RNA editing factor activities > RNA editing factor (CREF3) (1):
AT3G14330

RNA processing > organelle machinery > RNA modification > C-to-U RNA editing > PPR-type RNA editing factor activities > RNA editing factor (CREF7) (1):
- AT5G66520 (Tetratricopeptide repeat (TPR)-like superfamily protein)

RNA processing > organelle machinery > RNA modification > C-to-U RNA editing > PPR-type RNA editing factor activities > RNA editing factor (MEF26) (1):
- AT3G03580 (Tetratricopeptide repeat (TPR)-like superfamily protein)

RNA processing > organelle machinery > RNA modification > C-to-U RNA editing > PPR-type RNA editing factor activities > RNA editing factor (DEK36) (1):
AT4G21300

RNA processing > organelle machinery > RNA modification > C-to-U RNA editing > PPR-type RNA editing factor activities > RNA editing factor (GRS1/EMP9) (1):
AT4G32430

RNA processing > organelle machinery > RNA modification > C-to-U RNA editing > PPR-type RNA editing factor activities > RNA editing factor (SLO4) (1):
- AT4G38010 (Pentatricopeptide repeat (PPR-like) superfamily protein)

RNA processing > organelle machinery > RNA modification > C-to-U RNA editing > PPR-type RNA editing factor activities > RNA editing factor (SEL1/PDM1) (1):
- AT4G18520 (Pentatricopeptide repeat (PPR) superfamily protein)

RNA processing > organelle machinery > RNA modification > C-to-U RNA editing > PPR-type RNA editing factor activities > RNA editing factor (MEF3) (1):
MEF3

RNA processing > organelle machinery > RNA modification > C-to-U RNA editing > PPR-type RNA editing factor activities > RNA editing factor (YS1) (1):
- AT3G22690 (LOW protein: PPR containing-like protein)

RNA processing > organelle machinery > RNA modification > C-to-U RNA editing > PPR-type RNA editing factor activities > RNA editing factor (CLB19) (1):
PDE247

RNA processing > organelle machinery > RNA modification > C-to-U RNA editing > PPR-type RNA editing factor activities > RNA editing factor (ECB2/VAC1) (1):
- ECB2 (Tetratricopeptide repeat (TPR)-like superfamily protein)

RNA processing > organelle machinery > RNA modification > C-to-U RNA editing > PPR-type RNA editing factor activities > RNA editing factor (AEF1) (1):
- AT3G22150 (Tetratricopeptide repeat (TPR)-like superfamily protein)

RNA processing > organelle machinery > RNA modification > C-to-U RNA editing > PPR-type RNA editing factor activities > RNA editing factor (CRR21) (1):
CRR21

RNA processing > organelle machinery > RNA modification > C-to-U RNA editing > PPR-type RNA editing factor activities > RNA editing factor (CRR22) (1):
- CRR22 (Pentatricopeptide repeat (PPR) superfamily protein)

RNA processing > organelle machinery > RNA modification > C-to-U RNA editing > PPR-type RNA editing factor activities > RNA editing factor (CRR28) (1):
- CRR28 (Tetratricopeptide repeat (TPR)-like superfamily protein)

RNA processing > organelle machinery > RNA modification > C-to-U RNA editing > PPR-type RNA editing factor activities > RNA editing factor (ELI1) (1):
AT4G37380

RNA processing > organelle machinery > RNA modification > C-to-U RNA editing > PPR-type RNA editing factor activities > RNA editing factor (OTP81) (1):
OTP81

RNA processing > organelle machinery > RNA modification > C-to-U RNA editing > PPR-type RNA editing factor activities > RNA editing factor (OTP84) (1):
OTP84

RNA processing > organelle machinery > RNA modification > C-to-U RNA editing > PPR-type RNA editing factor activities > RNA editing factor (MEF7) (1):
MEF7

RNA processing > organelle machinery > RNA modification > C-to-U RNA editing > PPR-type RNA editing factor activities > RNA editing factor (OTP85) (1):
OTP85

RNA processing > organelle machinery > RNA modification > C-to-U RNA editing > PPR-type RNA editing factor activities > RNA editing factor (OTP86) (1):
OTP86

RNA processing > organelle machinery > RNA modification > C-to-U RNA editing > PPR-type RNA editing factor activities > RNA editing factor (OTP82) (1):
OTP82

RNA processing > organelle machinery > RNA modification > C-to-U RNA editing > PPR-type RNA editing factor activities > RNA editing factor (LPA66) (1):
LPA66

RNA processing > organelle machinery > RNA modification > C-to-U RNA editing > PPR-type RNA editing factor activities > RNA editing factor (RARE1) (1):
- RARE1 (Pentatricopeptide repeat (PPR) superfamily protein)

RNA processing > organelle machinery > RNA modification > C-to-U RNA editing > PPR-type RNA editing factor activities > RNA editing factor (ECD1) (1):
EMB2261

RNA processing > organelle machinery > RNA modification > C-to-U RNA editing > PPR-type RNA editing factor activities > RNA editing factor (CRR4) (1):
CRR4

RNA processing > organelle machinery > RNA modification > C-to-U RNA editing > PPR-type RNA editing factor activities > RNA editing factor (OTP90) (1):
- AT1G25360 (Pentatricopeptide repeat (PPR) superfamily protein)

RNA processing > organelle machinery > RNA modification > C-to-U RNA editing > PPR-type RNA editing factor activities > RNA editing factor (PPME) (1):
- AT3G18020 (Pentatricopeptide repeat (PPR) superfamily protein)

RNA processing > organelle machinery > RNA modification > C-to-U RNA editing > PPR-type RNA editing factor activities > RNA editing factor (DOT4) (1):
DOT4

RNA processing > organelle machinery > RNA modification > C-to-U RNA editing > PPR-type RNA editing factor activities > RNA editing factor (MEF8-group) (4):
AT1G29710, AT2G34370, MEF8, MEF8S

RNA processing > organelle machinery > RNA modification > C-to-U RNA editing > PPR-type RNA editing factor activities > RNA editing factor (PDM2) (1):
- EMB3103 (Pentatricopeptide repeat (PPR) superfamily protein)

RNA processing > organelle machinery > RNA modification > C-to-U RNA editing > PPR-type RNA editing factor activities > RNA editing factor (CWM1) (1):
AT1G17630

RNA processing > organelle machinery > RNA modification > C-to-U RNA editing > PPR-type RNA editing factor activities > RNA editing factor (CRR2) (1):
- CRR2 (Tetratricopeptide repeat (TPR)-like superfamily protein)

RNA processing > organelle machinery > RNA modification > C-to-U RNA editing > PPR-type RNA editing factor activities > RNA editing factor (COD1) (1):
- AT2G35030 (Pentatricopeptide repeat (PPR) superfamily protein)

RNA processing > organelle machinery > RNA modification > C-to-U RNA editing > PPR-type RNA editing factor activities > RNA editing factor (PGN) (1):
- PGN (Tetratricopeptide repeat (TPR)-like superfamily protein)

RNA processing > organelle machinery > RNA modification > C-to-U RNA editing > PPR-type RNA editing factor activities > RNA editing factor (MEF9) (1):
MEF9

RNA processing > organelle machinery > RNA modification > C-to-U RNA editing > PPR-type RNA editing factor activities > RNA editing factor (MEF10) (1):
AT3G11460

RNA processing > organelle machinery > RNA modification > C-to-U RNA editing > PPR-type RNA editing factor activities > RNA editing factor (MEF11) (1):
LOI1

Identifier: 16.11.3.3.4
Parent bin: RNA processing > organelle machinery > RNA modification > C-to-U RNA editing
Child terms with annotated genes: RNA processing > organelle machinery > RNA modification > C-to-U RNA editing > PPR-type RNA editing factor activities > RNA editing factor (SLO1) (1); RNA processing > organelle machinery > RNA modification > C-to-U RNA editing > PPR-type RNA editing factor activities > RNA editing factor (MEF12) (1); RNA processing > organelle machinery > RNA modification > C-to-U RNA editing > PPR-type RNA editing factor activities > RNA editing factor (MEF13) (2); RNA processing > organelle machinery > RNA modification > C-to-U RNA editing > PPR-type RNA editing factor activities > RNA editing factor (MEF14) (2); RNA processing > organelle machinery > RNA modification > C-to-U RNA editing > PPR-type RNA editing factor activities > RNA editing factor (MEF18) (1); RNA processing > organelle machinery > RNA modification > C-to-U RNA editing > PPR-type RNA editing factor activities > RNA editing factor (MEF19) (1); RNA processing > organelle machinery > RNA modification > C-to-U RNA editing > PPR-type RNA editing factor activities > RNA editing factor (MEF20) (1); RNA processing > organelle machinery > RNA modification > C-to-U RNA editing > PPR-type RNA editing factor activities > RNA editing factor (MEF21) (1); RNA processing > organelle machinery > RNA modification > C-to-U RNA editing > PPR-type RNA editing factor activities > RNA editing factor (MEF22) (1); RNA processing > organelle machinery > RNA modification > C-to-U RNA editing > PPR-type RNA editing factor activities > RNA editing factor (DYW2) (1); RNA processing > organelle machinery > RNA modification > C-to-U RNA editing > PPR-type RNA editing factor activities > RNA editing factor (AHG11) (1); RNA processing > organelle machinery > RNA modification > C-to-U RNA editing > PPR-type RNA editing factor activities > RNA editing factor (SLO2) (1); RNA processing > organelle machinery > RNA modification > C-to-U RNA editing > PPR-type RNA editing factor activities > RNA editing factor (POCO) (3); RNA processing > organelle machinery > RNA modification > C-to-U RNA editing > PPR-type RNA editing factor activities > RNA editing factor (MEF37) (2); RNA processing > organelle machinery > RNA modification > C-to-U RNA editing > PPR-type RNA editing factor activities > RNA editing factor (MEF29) (1); RNA processing > organelle machinery > RNA modification > C-to-U RNA editing > PPR-type RNA editing factor activities > RNA editing factor (REME1) (1); RNA processing > organelle machinery > RNA modification > C-to-U RNA editing > PPR-type RNA editing factor activities > RNA editing factor (REME2/PGL1) (1); RNA processing > organelle machinery > RNA modification > C-to-U RNA editing > PPR-type RNA editing factor activities > RNA editing factor (MEF35) (1); RNA processing > organelle machinery > RNA modification > C-to-U RNA editing > PPR-type RNA editing factor activities > RNA editing factor (OTP72) (1); RNA processing > organelle machinery > RNA modification > C-to-U RNA editing > PPR-type RNA editing factor activities > RNA editing factor (OTP71) (1); RNA processing > organelle machinery > RNA modification > C-to-U RNA editing > PPR-type RNA editing factor activities > RNA editing factor (OTP87) (2); RNA processing > organelle machinery > RNA modification > C-to-U RNA editing > PPR-type RNA editing factor activities > RNA editing factor (MEF32) (1); RNA processing > organelle machinery > RNA modification > C-to-U RNA editing > PPR-type RNA editing factor activities > RNA editing factor (MEF1) (1); RNA processing > organelle machinery > RNA modification > C-to-U RNA editing > PPR-type RNA editing factor activities > RNA editing factor (MEF25) (1); RNA processing > organelle machinery > RNA modification > C-to-U RNA editing > PPR-type RNA editing factor activities > RNA editing factor (DYW7) (1); RNA processing > organelle machinery > RNA modification > C-to-U RNA editing > PPR-type RNA editing factor activities > RNA editing factor (CREF3) (1); RNA processing > organelle machinery > RNA modification > C-to-U RNA editing > PPR-type RNA editing factor activities > RNA editing factor (CREF7) (1); RNA processing > organelle machinery > RNA modification > C-to-U RNA editing > PPR-type RNA editing factor activities > RNA editing factor (MEF26) (1); RNA processing > organelle machinery > RNA modification > C-to-U RNA editing > PPR-type RNA editing factor activities > RNA editing factor (DEK36) (1); RNA processing > organelle machinery > RNA modification > C-to-U RNA editing > PPR-type RNA editing factor activities > RNA editing factor (GRS1/EMP9) (1); RNA processing > organelle machinery > RNA modification > C-to-U RNA editing > PPR-type RNA editing factor activities > RNA editing factor (SLO4) (1); RNA processing > organelle machinery > RNA modification > C-to-U RNA editing > PPR-type RNA editing factor activities > RNA editing factor (SEL1/PDM1) (1); RNA processing > organelle machinery > RNA modification > C-to-U RNA editing > PPR-type RNA editing factor activities > RNA editing factor (MEF3) (1); RNA processing > organelle machinery > RNA modification > C-to-U RNA editing > PPR-type RNA editing factor activities > RNA editing factor (YS1) (1); RNA processing > organelle machinery > RNA modification > C-to-U RNA editing > PPR-type RNA editing factor activities > RNA editing factor (CLB19) (1); RNA processing > organelle machinery > RNA modification > C-to-U RNA editing > PPR-type RNA editing factor activities > RNA editing factor (ECB2/VAC1) (1); RNA processing > organelle machinery > RNA modification > C-to-U RNA editing > PPR-type RNA editing factor activities > RNA editing factor (AEF1) (1); RNA processing > organelle machinery > RNA modification > C-to-U RNA editing > PPR-type RNA editing factor activities > RNA editing factor (CRR21) (1); RNA processing > organelle machinery > RNA modification > C-to-U RNA editing > PPR-type RNA editing factor activities > RNA editing factor (CRR22) (1); RNA processing > organelle machinery > RNA modification > C-to-U RNA editing > PPR-type RNA editing factor activities > RNA editing factor (CRR28) (1); RNA processing > organelle machinery > RNA modification > C-to-U RNA editing > PPR-type RNA editing factor activities > RNA editing factor (ELI1) (1); RNA processing > organelle machinery > RNA modification > C-to-U RNA editing > PPR-type RNA editing factor activities > RNA editing factor (OTP81) (1); RNA processing > organelle machinery > RNA modification > C-to-U RNA editing > PPR-type RNA editing factor activities > RNA editing factor (OTP84) (1); RNA processing > organelle machinery > RNA modification > C-to-U RNA editing > PPR-type RNA editing factor activities > RNA editing factor (MEF7) (1); RNA processing > organelle machinery > RNA modification > C-to-U RNA editing > PPR-type RNA editing factor activities > RNA editing factor (OTP85) (1); RNA processing > organelle machinery > RNA modification > C-to-U RNA editing > PPR-type RNA editing factor activities > RNA editing factor (OTP86) (1); RNA processing > organelle machinery > RNA modification > C-to-U RNA editing > PPR-type RNA editing factor activities > RNA editing factor (OTP82) (1); RNA processing > organelle machinery > RNA modification > C-to-U RNA editing > PPR-type RNA editing factor activities > RNA editing factor (LPA66) (1); RNA processing > organelle machinery > RNA modification > C-to-U RNA editing > PPR-type RNA editing factor activities > RNA editing factor (RARE1) (1); RNA processing > organelle machinery > RNA modification > C-to-U RNA editing > PPR-type RNA editing factor activities > RNA editing factor (ECD1) (1); RNA processing > organelle machinery > RNA modification > C-to-U RNA editing > PPR-type RNA editing factor activities > RNA editing factor (CRR4) (1); RNA processing > organelle machinery > RNA modification > C-to-U RNA editing > PPR-type RNA editing factor activities > RNA editing factor (OTP90) (1); RNA processing > organelle machinery > RNA modification > C-to-U RNA editing > PPR-type RNA editing factor activities > RNA editing factor (PPME) (1); RNA processing > organelle machinery > RNA modification > C-to-U RNA editing > PPR-type RNA editing factor activities > RNA editing factor (DOT4) (1); RNA processing > organelle machinery > RNA modification > C-to-U RNA editing > PPR-type RNA editing factor activities > RNA editing factor (MEF8-group) (4); RNA processing > organelle machinery > RNA modification > C-to-U RNA editing > PPR-type RNA editing factor activities > RNA editing factor (PDM2) (1); RNA processing > organelle machinery > RNA modification > C-to-U RNA editing > PPR-type RNA editing factor activities > RNA editing factor (CWM1) (1); RNA processing > organelle machinery > RNA modification > C-to-U RNA editing > PPR-type RNA editing factor activities > RNA editing factor (CRR2) (1); RNA processing > organelle machinery > RNA modification > C-to-U RNA editing > PPR-type RNA editing factor activities > RNA editing factor (COD1) (1); RNA processing > organelle machinery > RNA modification > C-to-U RNA editing > PPR-type RNA editing factor activities > RNA editing factor (PGN) (1)
